# Glycosaminoglycan biosynthesis - chondroitin sulfate / dermatan sulfate - Patiria miniata (bat star)
KEGG pathway pmin00532
Organism: Patiria miniata (bat star) (Eukaryotes > Animals > other Deuterostomes > Echinoderms)
Genes are placed on KEGG's reference pathway by orthology. The organism may not use every step.
Only part of this genome's gene assignments is listed here.
Class: Metabolism > Glycan biosynthesis and metabolism

Glycosaminoglycans (GAGs) are linear polysaccharide chains consisting of repeating disaccharide units and form proteglycans by covalently attaching to their core proteins. Chondroitin sulfate (CS) is a glycosaminoglycan with the disaccharide unit of beta-D-galactosamine (GalNAc) and beta-D-glucuronic acid (GlcA), and often modified with ester-linked sulfate at certain positions. Dermatan sulfate (DS) is a modified form of CS, in which a portion of D-glucuronate residues is epimerized to L-iduronates (IdoA). CS and DS are linked to serine residues in core proteins via a linkage tetrasaccharide formed by the transfer of xylose and three more residues. The assembly process of CS is initiated by transferring GalNAc residue to the linkage tetrasaccharide. The polymerization is catalyzed by bifunctional enzymes (chondroitin synthases) possessing both beta 1,3 glucuronosyltransferase and beta 1,4 N-acetylgalactosaminyltransferase activities. Chondroitin polymerization also requires the action of the chondroitin polymerizing factor. There are various O-sulfation patterns in CS and DS, where 4-O sulfation and 6-O sulfation of GalNAc and 2-O-sulfation of the uronic acids (GlcA / IdoA) are mainly found.

Reactions:
* (Xyl)1 (Ser)1 => (Gal)1 (Xyl)1 (Ser)1. UDP-D-galactose + G00154 <=> UDP + G00155 (R05926, EC 2.4.1.133). Catalysed by xylosylprotein 4-beta-galactosyltransferase: 119739734.
